L-arginine degradation via AST pathway in Neiella marina

Class: Amino-acid degradation. Proteins placed by automatic annotation (unreviewed entries).

Sub-pathway: L-glutamate and succinate from L-arginine
Step 2 of 5: N-succinylarginine dihydrolase (EC 3.5.3.23). Genes: astB (GCM10011369_14940, A0A8J2XM06)
  N(2)-succinyl-L-arginine + 2 H2O + 2 H(+) = N(2)-succinyl-L-ornithine + 2 NH4(+) + CO2 [RHEA:19533]
Step 4 of 5: succinylglutamate-semialdehyde dehydrogenase (EC 1.2.1.71). Genes: astD (GCM10011369_01670, A0A8J2U1P9)
  N-succinyl-L-glutamate 5-semialdehyde + NAD(+) + H2O = N-succinyl-L-glutamate + NADH + 2 H(+) [RHEA:10812]
Step 5 of 5: succinylglutamate desuccinylase (EC 3.5.1.96). Genes: astE (GCM10011369_13690, A0A8J2XNL7)
  N-succinyl-L-glutamate + H2O = L-glutamate + succinate [RHEA:15169]
